One subsystem of AGORA2 Bacillus atrophaeus Detrick 3, a genome-scale metabolic model of Bacillus atrophaeus Detrick 3, version 2.01: 6 reactions and 6 genes.

reaction | equation | compartment | EC | gene rule | PMID
Oxaloacetate Decarboxylase | H+ + Oxaloacetate -> CO2 + Pyruvate | cytosol | 1.1.1.38, 1.1.1.40, 4.1.1.-, 4.1.1.3 | BATRDET3_RS02095 | -
Propanoate:CoA ligase (AMP-forming) irreversible | ATP + H+ + Propionate -> Propinol adenylate + Diphosphate | cytosol | - | BATRDET3_RS12400 | -
Propinol Adenylate:Coa Ligase (AMP-Forming) Ec:6.2.1.17 Ec:6.2.1.1 | Propinol adenylate + CoA <-> AMP + H+ + Propanoyl-CoA | cytosol | 6.2.1.17 | BATRDET3_RS12400 | -
ATP:(R)-Glycerate 3-Phosphotransferase Ec:2.7.1.31 | ATP + D-glycerate -> 3-Phospho-D-glycerate + ADP + H+ | cytosol | 2.7.1.31 | WP_013390707.1 or BATRDET3_RS03770 or BATRDET3_RS08860 | -
Isocitrate:NADP+ Oxidoreductase (Decarboxylating) Ec:1.1.1.42 | Isocitrate + NADP+ <-> oxalatosuccinate(3-) + H+ + NADPH | cytosol | 1.1.1.42 | BATRDET3_RS06885 | -
Oxalosuccinate:NADP+ Oxidoreductase (Decarboxylating) Ec:1.1.1.42 | oxalatosuccinate(3-) + H+ -> 2-Oxoglutarate + CO2 | cytosol | 1.1.1.42 | BATRDET3_RS06885 | -

Subsystem: Unassigned